Organism: Ananas comosus
Source: MapMan bin assignment (PLAZA 5.0)

Genes assigned to this bin (1):
- LOC109726399 (photosystem I reaction center subunit XI, chloroplastic)

MapMan bin: Photosynthesis > photophosphorylation > photosystem I > PS-I complex > component PsaL
Identifier: 1.1.4.2.12
Parent bin: Photosynthesis > photophosphorylation > photosystem I > PS-I complex
